Vibrio cholerae infection - Theropithecus gelada (gelada)
KEGG pathway tge05110
Organism: Theropithecus gelada (gelada) (Eukaryotes > Animals > Mammals > Primates)
Derived from the reference map by orthology, which does not show that the pathway is active here.
Class: Human Diseases > Infectious disease: bacterial

Interactions and regulation (reference wiring, genes placed by orthology)
* Key: -> activation, -| inhibition, => induced expression, =| repressed expression, --- binding, -+- dissociation, ..> indirect effect, -/- lost interaction, ... state change.
* ATP6V1A group (ATP6V1A, ATP6V1B1, ATP6V1B2, ATP6V1C2, ATP6V1C1, ATP6V1D, ATP6V1E2, ATP6V1E1, ATP6V1F, ATP6V1G1, ATP6V1G2, ATP6V1G3, ATP6V0E1, TCIRG1, ATP6V0A1, ATP6V0A4, ATP6V0A2, ATP6V0D1, ATP6V0D2, ATP6V1H, ATP6AP1, ATP6V0C, ATP6V0B, 112623613 [ATPeV0C]) -> H+ (phosphorylation)
* ERO1A -> PDIA4
* GNAS/112632630 [GNAS] -> ADCY3/ADCY9
* KCNQ1 -> Potassium cation (phosphorylation)
* KCNQ1 -> PRKACG/PRKACA/PRKACB; SLC12A2; ADCY3/ADCY9 (phosphorylation) via 3',5'-Cyclic AMP
* PRKACG/PRKACA/PRKACB -> ADCY3/ADCY9 (phosphorylation) via 3',5'-Cyclic AMP
* PRKACG/PRKACA/PRKACB -> CFTR (phosphorylation)
* CFTR -> Cl- (phosphorylation)
* SLC12A2 -> Potassium cation; Sodium cation; Cl- (phosphorylation)
* SLC12A2 -> PRKACG/PRKACA/PRKACB; ADCY3/ADCY9 (phosphorylation) via 3',5'-Cyclic AMP
* PRKCA -> PLCG1/PLCG2 (phosphorylation) via Diacylglycerol
* PRKCA -> ACTG1 group (ACTG1, ACTB, 112611351 [ACTB_G1], 112617717 [ACTB_G1], 112629346 [ACTB_G1], 112630227 [ACTB_G1]) (phosphorylation)

Genes
* PLCG1 (112632711): 1-phosphatidylinositol 4,5-bisphosphate phosphodiesterase gamma-1 [K01116; EC 3.1.4.11]
* ATP6V1H (112629699): V-type H+-transporting ATPase subunit H [K02144]
* ATP6V1A (112618420): V-type proton ATPase catalytic subunit A isoform X1 [K02145; EC 7.1.2.2]
* ATP6V0D1 (112613785): V-type H+-transporting ATPase subunit d [K02146]
* ATP6V0D2 (112630389): V-type H+-transporting ATPase subunit d [K02146]
* ATP6V1B1 (112604453): V-type H+-transporting ATPase subunit B [K02147]
* ATP6V1B2 (112629716): V-type H+-transporting ATPase subunit B [K02147]
* ATP6V1C2 (112605028): V-type H+-transporting ATPase subunit C [K02148]
* ATP6V1C1 (112629936): V-type H+-transporting ATPase subunit C [K02148]
* ATP6V1D (112629022): V-type H+-transporting ATPase subunit D [K02149]
* ATP6V1E2 (112604877): V-type H+-transporting ATPase subunit E [K02150]
* ATP6V1E1 (112633013): V-type H+-transporting ATPase subunit E [K02150]
* ATP6V1F (112620639): V-type H+-transporting ATPase subunit F [K02151]
* ATP6V1G1 (112607832): V-type H+-transporting ATPase subunit G [K02152]
* ATP6V1G2 (112623652): V-type H+-transporting ATPase subunit G [K02152]
* ATP6V1G3 (112635294): V-type H+-transporting ATPase subunit G [K02152]
* ATP6V0E1 (112625813): V-type H+-transporting ATPase subunit e [K02153]
* TCIRG1 (112607275): V-type H+-transporting ATPase subunit a [K02154]
* ATP6V0A1 (112610294): V-type H+-transporting ATPase subunit a [K02154]
* ATP6V0A4 (112620848): V-type H+-transporting ATPase subunit a [K02154]
* ATP6V0A2 (112635528): V-type H+-transporting ATPase subunit a [K02154]
* ATP6V0C (112613952): V-type H+-transporting ATPase 16kDa proteolipid subunit [K02155]
* 112623613: V-type H+-transporting ATPase 16kDa proteolipid subunit [K02155]
* PRKCA (112609643): protein kinase C alpha type [K02677; EC 2.7.11.13]
* ATP6V0B (112612700): V-type H+-transporting ATPase 21kDa proteolipid subunit [K03661]
* ATP6AP1 (112615082): V-type H+-transporting ATPase S1 subunit [K03662]
* PRKACG (112608183): cAMP-dependent protein kinase catalytic subunit gamma [K04345; EC 2.7.11.11]
* PRKACA (112612552): cAMP-dependent protein kinase catalytic subunit alpha isoform X1 [K04345; EC 2.7.11.11]
* PRKACB (112618864): cAMP-dependent protein kinase catalytic subunit beta isoform X1 [K04345; EC 2.7.11.11]
* GNAS (112632629): guanine nucleotide-binding protein G(s) subunit alpha isoforms XLas isoform X1 [K04632]
* 112632630: guanine nucleotide-binding protein G(s) subunit alpha [K04632]
* KCNQ1 (112606946): potassium voltage-gated channel KQT-like subfamily member 1 [K04926]
* CFTR (112620581): cystic fibrosis transmembrane conductance regulator [K05031; EC 5.6.1.6]
* ACTG1 (112609651): actin, cytoplasmic 2 isoform X1 [K05692]
* 112611351: actin, cytoplasmic 1 isoform X1 [K05692]
* 112617717: actin, cytoplasmic 2-like [K05692]
* 112629346: actin, cytoskeletal 4-like [K05692]
* 112630227: LOW QUALITY PROTEIN: actin, alpha skeletal muscle-like [K05692]
* ACTB (112634325): actin, cytoplasmic 1 isoform X1 [K05692]
* TJP1 (112627572): tight junction protein ZO-1 isoform X1 [K05701]
* PLCG2 (112614034): 1-phosphatidylinositol 4,5-bisphosphate phosphodiesterase gamma-2 [K05859; EC 3.1.4.11]
* TJP2 (112607823): tight junction protein 2 [K06098]
* SEC61G (112620846): protein transport protein Sec61 subunit gamma [K07342]
* ARF1 (112608081): ADP-ribosylation factor 1 isoform X1 [K07937]
* 112628649: ADP-ribosylation factor 1/2 [K07937]
* ADCY3 (112604540): adenylate cyclase type 3 isoform X1 [K08043; EC 4.6.1.1]
* ADCY9 (112614524): adenylate cyclase type 9 [K08049; EC 4.6.1.1]
* SEC61B (112608625): protein transport protein Sec61 subunit beta isoform X1 [K09481]
* PDIA4 (112620337): protein disulfide-isomerase A4 isoform X1 [K09582; EC 5.3.4.1]
* KDELR1 (112612095): ER lumen protein retaining receptor [K10949]
* KDELR2 (112620189): ER lumen protein retaining receptor [K10949]
* KDELR3 (112633157): ER lumen protein retaining receptor [K10949]
* ERO1A (112629018): ERO1-like protein alpha [K10950; EC 1.8.4.-]
* SLC12A2 (112625936): solute carrier family 12 (sodium/potassium/chloride transporter), member 2 [K10951]
* SEC61A1 (112618766): protein transport protein Sec61 subunit alpha isoform X1 [K10956]
* SEC61A2 (112631904): protein transport protein Sec61 subunit alpha isoform X1 [K10956]
